Organism: Adhaeribacter radiodurans KUDC8001, genome GCF_014075995.1 (Bacteroidota); 3 of 6 orthologous groups of one pathway present.

- PpsA, Phosphoenolpyruvate synthase/pyruvate phosphate dikinase (COG0574; EC 2.7.9.1;EC 2.7.9.2): HUW48_RS18410 (WP_182412332.1, 874 aa)
- Fbp, Fructose-1,6-bisphosphatase (COG0158; EC 3.1.3.11): HUW48_RS03175 (WP_182414293.1, 337 aa)
- SuhB, Archaeal fructose-1,6-bisphosphatase (COG0483; EC 3.1.3.11): HUW48_RS19435 (WP_182412521.1, 335 aa), HUW48_RS24225 (WP_182413381.1, 265 aa)
Not found in this genome: PckA (COG1866), PckG (COG1274), FbpC (COG3855)

Pathway or system: Gluconeogenesis.
